Glyoxylate and dicarboxylate metabolism in Samsonia erythrinae

Class: Carbohydrate metabolism. Proteins placed by automatic annotation (unreviewed entries).

Member: 2-dehydro-3-deoxy-phosphogluconate aldolase (EC 4.1.2.14). Genes: EDC54_10310 (A0A4R3VQ09)
  2-dehydro-3-deoxy-6-phospho-D-gluconate = D-glyceraldehyde 3-phosphate + pyruvate [RHEA:17089]
